Glycogen biosynthesis in Desulfomonile tiedjei DSM 6799

Class: Glycan biosynthesis. Proteins placed by automatic annotation (unreviewed entries).

Member: glucose-1-phosphate adenylyltransferase (EC 2.7.7.27). Genes: glgC (Desti_1648, I4C468)
  alpha-D-glucose 1-phosphate + ATP + H(+) = ADP-alpha-D-glucose + diphosphate [RHEA:12120]
Member: starch synthase (EC 2.4.1.21). Genes: glgA (Desti_0523, I4C115)
  [(1->4)-alpha-D-glucosyl](n) + ADP-alpha-D-glucose = [(1->4)-alpha-D-glucosyl](n+1) + ADP + H(+) [RHEA:18189]
Other members. Genes: glgB (Desti_4599, I4CCD4)
